Organism: Corynebacterium deserti GIMN1.010. Proteins placed by automatic annotation (unreviewed entries).

Member: glycerol-3-phosphate dehydrogenase [NAD(P)(+)] (EC 1.1.1.94); glycerol-3-phosphate dehydrogenase (NAD(+)) (EC 1.1.1.8). Genes: gpsA (CDES_06380, A0A0M5IIX0)
  sn-glycerol 3-phosphate + NAD(+) = dihydroxyacetone phosphate + NADH + H(+) [RHEA:11092]
  sn-glycerol 3-phosphate + NADP(+) = dihydroxyacetone phosphate + NADPH + H(+) [RHEA:11096]

Pathway: glycerophospholipid metabolism (membrane lipid metabolism) in Corynebacterium deserti GIMN1.010.
